Peptidyl-diphthamide biosynthesis in Cyanoderma ruficeps

Class: Protein modification. Proteins placed by automatic annotation (unreviewed entries).

Member: diphthine--ammonia ligase (EC 6.3.1.14). Genes: ENSCRFG00000015768.1 (A0A8C3RIP4)
  diphthine-[translation elongation factor 2] + NH4(+) + ATP = diphthamide-[translation elongation factor 2] + AMP + diphosphate + H(+) [RHEA:19753]
Member: 2-(3-amino-3-carboxypropyl)histidine synthase (EC 2.5.1.108). Genes: ENSCRFG00000002345.1 (A0A8C3NTY5)
  L-histidyl-[translation elongation factor 2] + S-adenosyl-L-methionine = 2-[(3S)-amino-3-carboxypropyl]-L-histidyl-[translation elongation factor 2] + S-methyl-5'-thioadenosine + H(+) [RHEA:36783]
Member: diphthine methyl ester synthase (EC 2.1.1.314). Genes: ENSCRFG00000010728.1 (A0A8C3R0N7)
  2-[(3S)-amino-3-carboxypropyl]-L-histidyl-[translation elongation factor 2] + 4 S-adenosyl-L-methionine = diphthine methyl ester-[translation elongation factor 2] + 4 S-adenosyl-L-homocysteine + 3 H(+) [RHEA:42652]
Other members. Genes: ENSCRFG00000015286.1 (A0A8C3XH46)
